ZKSCAN1
Organism: Homo sapiens
Evidence: text mining, prediction, high-throughput screens or automatic expansion of pathway diagrams; not curated as such by hand
Identifier: P17029
Protein name: Zinc finger protein with KRAB and SCAN domains 1

Text-mined or predicted regulation:
FOXA1 (Hepatocyte nuclear factor 3-alpha) regulates transcription of ZKSCAN1 [PAZAR, DoRothEA confidence D; PMID 21572391]
Transcription factors without a cited paper, each regulates transcription of ZKSCAN1: CEBPA, EGR1, ETS1, GATA2, GATA3, HNF4A, MITF, STAT1, TFAP2C [PAZAR, DoRothEA confidence D]; ELF1, TAF1 [ENCODE-proximal]; FOS [JASPAR, PAZAR, DoRothEA confidence C]; SP2 [ENCODE-proximal, ReMap, DoRothEA confidence D]